Organism: Enterococcus sulfureus ATCC 49903. Proteins placed by automatic annotation (unreviewed entries).

Sub-pathway: malonyl-CoA from acetyl-CoA
Step 1 of 1: biotin carboxylase (EC 6.3.4.14). Genes: I573_01455 (S0L120)
  N(6)-biotinyl-L-lysyl-[protein] + hydrogencarbonate + ATP = N(6)-carboxybiotinyl-L-lysyl-[protein] + ADP + phosphate + H(+) [RHEA:13501]
Step 1 of 1: acetyl-CoA carboxytransferase (EC 2.1.3.15). Genes: I573_01457 (S0NQH3), accD (I573_01456, S0P5P2)
  N(6)-carboxybiotinyl-L-lysyl-[protein] + acetyl-CoA = N(6)-biotinyl-L-lysyl-[protein] + malonyl-CoA [RHEA:54728]

Pathway: malonyl-CoA biosynthesis (lipid metabolism) in Enterococcus sulfureus ATCC 49903.
